lipid-dependent phytate biosynthesis II (via Ins(1,3,4)P3)

Organism: Solanum lycopersicum
Source: LycoCyc Gramene table (computationally predicted pathway/genome database)

Steps:
1. D-myo-inositol (1,3,4)-trisphosphate + ATP => H+ + D-myo-inositol (1,3,4,6)-tetrakisphosphate + ADP (EC 2.7.1.159; 2.7.1.133-RXN)
   enzyme: Ins(1,3,4)P3 5-kinase||Ins(1,3,4)P3 6-kinase, encoded by SGN-U581868, SGN-U574811, SGN-U581867, SGN-U581869
2. D-myo-inositol (1,3,4,6)-tetrakisphosphate + ATP => H+ + 1D-myo-inositol (1,2,3,4,6)-pentakisphosphate + ADP (EC 2.7.1; RXN-7185)
   no enzyme is linked to this step in the database
3. 1D-myo-inositol (1,2,3,4,6)-pentakisphosphate + ATP => H+ + phytate + ADP (EC 2.7.1.140; RXN-7186)
   no enzyme is linked to this step in the database
4. D-myo-inositol (1,3,4)-trisphosphate + ATP => H+ + D-myo-inositol (1,3,4,5)-tetrakisphosphate + ADP (EC 2.7.1.159; 2.7.1.139-RXN)
   enzyme: Ins(1,3,4)P3 5-kinase||Ins(1,3,4)P3 6-kinase, encoded by SGN-U581868, SGN-U574811, SGN-U581867, SGN-U581869
5. D-myo-inositol (1,3,4,5)-tetrakisphosphate + ATP => H+ + D-myo-inositol 1,3,4,5,6-pentakisphosphate + ADP (EC 2.7.1.151; RXN-7184)
   no enzyme is linked to this step in the database
6. D-myo-inositol (1,3,4,6)-tetrakisphosphate + ATP => H+ + D-myo-inositol 1,3,4,5,6-pentakisphosphate + ADP (EC 2.7.1.140; 2.7.1.140-RXN)
   enzyme: polyphosphate 5-kinase||polyphosphate 6-kinase||polyphosphate 5-kinase||polyphosphate 3-kinase||polyphosphate 6-kinase, encoded by SGN-U584939, SGN-U574544
   follows step 1
7. ATP + D-myo-inositol 1,3,4,5,6-pentakisphosphate => ADP + phytate + H+ (EC 2.7.1.158; RXN-7163)
   no enzyme is linked to this step in the database
   follows step 5

Genes (6): SGN-U581868, SGN-U574811, SGN-U581867, SGN-U581869, SGN-U584939, SGN-U574544

Identifier: PWY-4562
Synonyms: lipid-dependent phytic acid biosynthesis II (via Ins(1,3,4)P3); lipid-dependent InsP6 biosynthesis II (via Ins(1,3,4)P3)
Pathway class: Cyclitol Degradation; Cyclitols Biosynthesis
Linked pathways: D-myo-inositol 1,3,4,5,6-pentakisphosphate -> lipid-dependent phytate biosynthesis I (via Ins(1,4,5)P3)

Summary (from the reference record of this pathway):
General Information: Phytate (phytic acid) is the most abundant myo-inositol phosphate (hexakisphosphate) in plant cells. Phytate serves as a storage form of myo-inositol, phosphate and mineral nutrients for utilization during seed germination and seedling growth. It is deposited within single-membrane storage organelles referred to as protein bodies and is usually present as mixed complexes with minerals (K+, Mg2+, Ca2+, Fe2+, Zn2+) known as phytin [PMID 11590064, 8744268]. Up to 80% of the total seed phosphorus is stored in phytin [PMID 15700415]. Although phytate is found in large quantities in seeds, it is also present in other plant tissues and organs such as pollen, roots, tuber and turions (for review see [PMID 14568069]). The potential of phytate to form very stable complexes with mineral and proteins confers upon this molecule its notorious antinutritional properties. Humans and monogastric animals lack the hydrolytic phytases in their digestive tract. Therefore, the high concentrations of phytate in food grains and its ability to chelate mineral cations compromise mineral absorption. Undigested phytate in animal waste also contributes to eutrophication and environmental phosphorus pollution [PMID 11590064, 11906835]. Currently, little is known of the biosynthesis of phytate. There appears to be several routes of synthesis: a lipid-dependent route which uses Ins(1,4,5)P3 produced from phosphatidylinositol 4,5-biphosphate hydrolysis by phospholipase C (see phospholipases), and a lipid-independent route relying on the phosphorylation of myo-inositol or Ins(3)P. This Pathway in Plants: In this pathway, phytate is also obtained from the successive phosphorylation of Ins(1,4,5)P3 released from PtdIns(4,5)P2 (phosphatidylinositol 4,5-biphosphate) by the action of a specific phospholipase C, as is the case in lipid-dependent phytate biosynthesis I (via Ins(1,4,5)P3). The utilization of lipid-derived Ins(1,4,5)P3, however, is indirect in that it first requires the conversion of Ins(1,4,5)P3 to Ins(1,3,4)P3. This presumably occurs through the action of a 3-kinase which produces Ins(1,3,4,5)P4, which is then hydrolyzed by a 5-phosphatase to produce Ins(1,3,4)P3 [PMID 14568069]. Ins(1,3,4)P3 is then converted by a type of Ins trisphosphate kinases which do not recognize Ins(1,4,5)P3 as substrate: an Ins(1,3,4)P3 5-/6-kinase. The following phosphorylation steps are catalyzed by the same enzymes used in lipid-dependent phytate biosynthesis I (via Ins(1,4,5)P3): an Ins(1,4,5)P3 3-/5-/6-kinase, which in Arabidopsis thaliana is encoded by two genes, AtIPK2α andAtIPK2β; and an inositol polyphosphate 2-kinase, encoded by the Arabidopsis AtIPK1 gene. All of these proteins can catalyze the conversion of several inositol phosphates.
